MapMan bin: Protein biosynthesis > translation initiation > Pre-Initiation Complex (PIC) module > eIF2 Met-tRNA binding factor activity
Species: Cucumis sativus
Database: MapMan bin assignment (MapMan store resource 536)
Identifier: 17.3.1.2
Parent bin: Protein biosynthesis > translation initiation > Pre-Initiation Complex (PIC) module
Child terms with annotated genes: Protein biosynthesis > translation initiation > Pre-Initiation Complex (PIC) module > eIF2 Met-tRNA binding factor activity > eIF2 Met-tRNA binding factor complex (6); Protein biosynthesis > translation initiation > Pre-Initiation Complex (PIC) module > eIF2 Met-tRNA binding factor activity > activating factor (eIF5)  of eIF2-GTP hydrolysis (1); Protein biosynthesis > translation initiation > Pre-Initiation Complex (PIC) module > eIF2 Met-tRNA binding factor activity > regulatory factor (eIF5C) (1); Protein biosynthesis > translation initiation > Pre-Initiation Complex (PIC) module > eIF2 Met-tRNA binding factor activity > eIF2B GDP recycling complex (6)

Protein biosynthesis > translation initiation > Pre-Initiation Complex (PIC) module > eIF2 Met-tRNA binding factor activity > eIF2 Met-tRNA binding factor complex (6):
csav3_1g014460, csav3_2g010070, csav3_5g001980, csav3_5g012490, csav3_6g003940, csav3_7g022370

Protein biosynthesis > translation initiation > Pre-Initiation Complex (PIC) module > eIF2 Met-tRNA binding factor activity > activating factor (eIF5)  of eIF2-GTP hydrolysis (1):
csav3_1g023010

Protein biosynthesis > translation initiation > Pre-Initiation Complex (PIC) module > eIF2 Met-tRNA binding factor activity > regulatory factor (eIF5C) (1):
csav3_2g010490

Protein biosynthesis > translation initiation > Pre-Initiation Complex (PIC) module > eIF2 Met-tRNA binding factor activity > eIF2B GDP recycling complex (6):
- csav3_1g003550
- csav3_1g003560
- csav3_1g041930
- csav3_2g004470
- csav3_5g024790
- csav3_7g033970
